Organism: Lysobacter capsici AZ78. Proteins placed by automatic annotation (unreviewed entries).

Sub-pathway: 2-dehydro-3-deoxy-D-gluconate from pectin
Step 4 of 5: 5-dehydro-4-deoxy-D-glucuronate isomerase (EC 5.3.1.17). Genes: kduI (AZ78_1562, A0A125MMP0)
  5-dehydro-4-deoxy-D-glucuronate = 3-deoxy-D-glycero-2,5-hexodiulosonate [RHEA:23896]

Pathway: pectin degradation (glycan metabolism) in Lysobacter capsici AZ78.
